# 18 > 4 > 1 > 40

Organism: Solanum tuberosum
Source: MapMan bin assignment (Mercator4 v7, UniTato)

Genes assigned to this bin (1):
- Soltu.DM.03G030820

Identifier: 18.4.1.40
Parent bin: Protein modification > phosphorylation > TKL protein kinase activities
